Organism: Sphaerochaeta pleomorpha str. Grapes. Proteins placed by automatic annotation (unreviewed entries).

Sub-pathway: L-leucine from 3-methyl-2-oxobutanoate
Step 1 of 4: 2-isopropylmalate synthase (EC 2.3.3.13). Genes: leuA (SpiGrapes_1039, G8QRT0)
  3-methyl-2-oxobutanoate + acetyl-CoA + H2O = (2S)-2-isopropylmalate + CoA + H(+) [RHEA:21524]
Step 2 of 4: 3-isopropylmalate dehydratase (EC 4.2.1.33). Genes: leuD (SpiGrapes_1036, G8QRS7), leuC (SpiGrapes_1037, G8QRS8)
  (2R,3S)-3-isopropylmalate = (2S)-2-isopropylmalate [RHEA:32287]
Step 3 of 4: 3-isopropylmalate dehydrogenase (EC 1.1.1.85). Genes: leuB (SpiGrapes_1035, G8QRS6)
  (2R,3S)-3-isopropylmalate + NAD(+) = 4-methyl-2-oxopentanoate + CO2 + NADH [RHEA:32271]
Step 4 of 4: branched-chain-amino-acid transaminase (EC 2.6.1.42). Genes: SpiGrapes_0925 (G8QR98)
  L-valine + 2-oxoglutarate = 3-methyl-2-oxobutanoate + L-glutamate [RHEA:24813]
  L-isoleucine + 2-oxoglutarate = (S)-3-methyl-2-oxopentanoate + L-glutamate [RHEA:24801]
  L-leucine + 2-oxoglutarate = 4-methyl-2-oxopentanoate + L-glutamate [RHEA:18321]

Pathway: L-leucine biosynthesis (amino-acid biosynthesis) in Sphaerochaeta pleomorpha str. Grapes.
